AGORA2 Succinivibrio dextrinosolvens H5: Pyrimidine synthesis
Organism: Succinivibrio dextrinosolvens H5
23 reactions and 17 genes.

- 2 ATP + L-glutamine + H2O + Bicarbonate → 2 ADP + Carbamoyl phosphate + L-glutamate + 2 H+ + phosphate in the cytosol. Carbamoyl-Phosphate Synthase (Glutamine-Hydrolysing) (EC 6.3.5.5), encoded by g.244674.CDS.23.
- L-aspartate + Carbamoyl phosphate → N-Carbamoyl-L-aspartate + H+ + phosphate in the cytosol. aspartate carbamoyltransferase (EC 2.1.3.2), encoded by g.244674.CDS.1965 or g.244674.CDS.1894.
- (S)-dihydroorotate + H2O ⇌ N-Carbamoyl-L-aspartate + H+ in the cytosol. Dihydroorotase (EC 3.5.2.3), encoded by g.244674.CDS.80.
- ATP + L-glutamine + H2O + UTP → ADP + CTP + L-glutamate + 2 H+ + phosphate in the cytosol. CTP Synthase (Glutamine) (EC 6.3.4.2), encoded by g.244674.CDS.23 or g.244674.CDS.1786.
- (S)-dihydroorotate + Ubiquinone-8 → Orotate + Ubiquinol-8 in the cytosol. dihydoorotic acid dehydrogenase (quinone8) (EC 1.3.5.2), encoded by g.244674.CDS.148.
- Orotate + 5-Phospho-alpha-D-ribose 1-diphosphate → Orotidine 5-phosphate + Diphosphate in the cytosol. Orotidine-5-phosphate pyrophosphate phosphoribosyltransferase (EC 2.4.2.10), encoded by g.244674.CDS.115 or g.244674.CDS.1610.
- H+ + Orotidine 5-phosphate → CO2 + UMP in the cytosol. Orotidine-5-Phosphate Decarboxylase (EC 4.1.1.23), encoded by g.244674.CDS.1816.
- (S)-dihydroorotate + Menaquinone 8 → Menaquinol 8 + Orotate in the cytosol. dihydroorotic acid (menaquinone-8) (EC 1.3.5.2), encoded by g.244674.CDS.148.
- ATP + Uridine → ADP + H+ + UMP in the cytosol. Uridine Kinase (ATP:Uridine) (EC 2.7.1.213, 2.7.1.48), encoded by g.244674.CDS.608.
- Cytidine + dCTP → CMP + dCDP + H+ in the cytosol. cytidine kinase (dCTP:Cytidine) (EC 2.7.1.48), encoded by g.244674.CDS.608.
- Cytidine + dUTP → CMP + dUDP + H+ in the cytosol. cytidine kinase (dUTP:Cytidine) (EC 2.7.1.48), encoded by g.244674.CDS.608.
- Cytidine + dATP → CMP + dADP + H+ in the cytosol. cytidine kinase (dATP:Cytidine) (EC 2.7.1.48), encoded by g.244674.CDS.608.
- Cytidine + dGTP → CMP + dGDP + H+ in the cytosol. cytidine kinase (dGTP:Cytidine) (EC 2.7.1.48), encoded by g.244674.CDS.608.
- Cytidine + dTTP → CMP + dTDP + H+ in the cytosol. cytidine kinase (dTTP:Cytidine) (EC 2.7.1.48), encoded by g.244674.CDS.608.
- GTP + Uridine → GDP + H+ + UMP in the cytosol. uridine kinase (GTP:Uridine) (EC 2.7.1.48), encoded by g.244674.CDS.608.
- ITP(3-) + Uridine → H+ + IDP(3-) + UMP in the cytosol. uridine kinase (ITP:Uridine) (EC 2.7.1.48), encoded by g.244674.CDS.608.
- Uridine + UTP → H+ + UDP + UMP in the cytosol. uridine kinase (UTP:Uridine) (EC 2.7.1.48), encoded by g.244674.CDS.608.
- dCTP + Uridine → dCDP + H+ + UMP in the cytosol. uridine kinase (dCTP:Uridine) (EC 2.7.1.48), encoded by g.244674.CDS.608.
- dUTP + Uridine → dUDP + H+ + UMP in the cytosol. uridine kinase (dUTP:Uridine) (EC 2.7.1.48), encoded by g.244674.CDS.608.
- dATP + Uridine → dADP + H+ + UMP in the cytosol. uridine kinase (dATP:Uridine) (EC 2.7.1.48), encoded by g.244674.CDS.608.
- dGTP + Uridine → dGDP + H+ + UMP in the cytosol. uridine kinase (dGTP:Uridine) (EC 2.7.1.48), encoded by g.244674.CDS.608.
- dTTP + Uridine → dTDP + H+ + UMP in the cytosol. uridine kinase (dTTP:Uridine) (EC 2.7.1.48), encoded by g.244674.CDS.608.
- alpha-D-Ribose 5-phosphate + uracil ⇌ H2O + Pseudouridine 5-phosphate in the cytosol. yUMP synthetase (EC 4.2.1.70), encoded by (g.244674.CDS.250 and g.244674.CDS.1253) or (g.244674.CDS.254 and g.244674.CDS.1654 and g.244674.CDS.892 and g.244674.CDS.390 and unknown gene and g.244674.CDS.2227).

Genes: g.244674.CDS.1965, g.244674.CDS.1894, g.244674.CDS.23, g.244674.CDS.1786, g.244674.CDS.148, g.244674.CDS.80, g.244674.CDS.1816, g.244674.CDS.115, g.244674.CDS.1610, g.244674.CDS.608, g.244674.CDS.250, g.244674.CDS.1253, g.244674.CDS.254, g.244674.CDS.1654, g.244674.CDS.892, g.244674.CDS.390, g.244674.CDS.2227